Organism: Dacryopinax primogenitus. Proteins placed by automatic annotation (unreviewed entries).

Sub-pathway: L-threonine from L-aspartate
Step 2 of 5: aspartate-semialdehyde dehydrogenase (EC 1.2.1.11). Genes: DACRYDRAFT_44592 (M5GCA3)
  L-aspartate 4-semialdehyde + phosphate + NADP(+) = 4-phospho-L-aspartate + NADPH + H(+) [RHEA:24284]
Step 3 of 5: homoserine dehydrogenase (EC 1.1.1.3). Genes: DACRYDRAFT_79089 (M5FWJ1)
  L-homoserine + NADP(+) = L-aspartate 4-semialdehyde + NADPH + H(+) [RHEA:15761]
Step 4 of 5: homoserine kinase (EC 2.7.1.39). Genes: DACRYDRAFT_80296 (M5FYE3)
  L-homoserine + ATP = O-phospho-L-homoserine + ADP + H(+) [RHEA:13985]

Not placed at a step:
Other members. Genes: DACRYDRAFT_22513 (M5FXV9)

Pathway: L-threonine biosynthesis (amino-acid biosynthesis) in Dacryopinax primogenitus.
